Polyketide sugar unit biosynthesis - Asaia bogorensis
KEGG pathway abg00523
Organism: Asaia bogorensis (Prokaryotes > Bacteria > Alphaproteobacteria > Asaia)
Derived from the reference map by orthology, which does not show that the pathway is active here.
Class: Metabolism > Metabolism of terpenoids and polyketides

## dTDP-L-Rha biosynthesis, Glc-1P => dTDP-L-Rha (module M00793, complete in this genome)
(1) D-Glucose 1-phosphate => dTDP-glucose. dTTP + D-Glucose 1-phosphate <=> Diphosphate + dTDP-glucose (R02328, EC 2.7.7.24). Catalysed by glucose-1-phosphate thymidylyltransferase: rmlA (Asbog_00009).
(2) dTDP-glucose => dTDP-4-oxo-6-deoxy-D-glucose. dTDP-glucose <=> dTDP-4-oxo-6-deoxy-D-glucose + H2O (R06513, EC 4.2.1.46). Catalysed by dTDP-glucose 4,6-dehydratase: Asbog_00008.
(3) dTDP-4-oxo-6-deoxy-D-glucose <=> dTDP-4-dehydro-beta-L-rhamnose (R06514, EC 5.1.3.13). Catalysed by dTDP-4-dehydrorhamnose 3,5-epimerase: rmlC (Asbog_00010).
(4) dTDP-4-dehydro-beta-L-rhamnose => dTDP-L-rhamnose. dTDP-L-rhamnose + NADP+ <=> dTDP-4-dehydro-beta-L-rhamnose + NADPH + H+ (R02777, EC 1.1.1.133). Catalysed by dTDP-4-dehydrorhamnose reductase: rmlD (Asbog_00011).

## Modules complete in this genome
- dTDP-L-Rha biosynthesis, Glc-1P => dTDP-L-Rha (M00793)
